Regulon: Oropetium_20150105_15029 targets
Species: Oropetium thomaeum
Database: PlantRegMap
Method: promoter motif matches that lie in conserved elements or pass the FunTFBS conservation filter

Targets with a functional binding site (FunTFBS) (6):
Oropetium_20150105_25880, Oropetium_20150105_18348, Oropetium_20150105_19951, Oropetium_20150105_07391, Oropetium_20150105_03187, Oropetium_20150105_01356

Targets with a motif in a conserved element (35):
Oropetium_20150105_03059 Oropetium_20150105_03143 Oropetium_20150105_04093 Oropetium_20150105_05425 Oropetium_20150105_08338 Oropetium_20150105_09285 Oropetium_20150105_10150 Oropetium_20150105_10475 Oropetium_20150105_10597 Oropetium_20150105_11077 Oropetium_20150105_11523 Oropetium_20150105_11659 Oropetium_20150105_12452 Oropetium_20150105_12514 Oropetium_20150105_13800 Oropetium_20150105_14128 Oropetium_20150105_15506 Oropetium_20150105_17302 Oropetium_20150105_18522 Oropetium_20150105_18907 Oropetium_20150105_19495 Oropetium_20150105_20236 Oropetium_20150105_20713 Oropetium_20150105_20883 Oropetium_20150105_21677
Oropetium_20150105_22036 Oropetium_20150105_22377 Oropetium_20150105_22769 Oropetium_20150105_23440 Oropetium_20150105_24360 Oropetium_20150105_24644 Oropetium_20150105_26391 Oropetium_20150105_27381 Oropetium_20150105_27627 Oropetium_20150105_28160
